CTP biosynthesis via de novo pathway in Allobogoriella caseilytica

Class: Pyrimidine metabolism. Proteins placed by automatic annotation (unreviewed entries).

Sub-pathway: UDP from UMP (UMPK route)
Step 1 of 1: UMP kinase (EC 2.7.4.22). Genes: pyrH (EDD31_2406, A0A3N2BFL3)
  UMP + ATP = UDP + ADP [RHEA:24400]

Sub-pathway: CTP from UDP
Step 2 of 2: CTP synthase (glutamine hydrolyzing) (EC 6.3.4.2). Genes: pyrG (EDD31_2636, A0A3N2BG51)
  UTP + L-glutamine + ATP + H2O = CTP + L-glutamate + ADP + phosphate + 2 H(+) [RHEA:26426]
  UTP + NH4(+) + ATP = CTP + ADP + phosphate + 2 H(+) [RHEA:16597]
  L-glutamine + H2O = L-glutamate + NH4(+) [RHEA:15889]
